Chromatin organisation > nucleosome remodeling > INO80 chromatin remodeling complex > component IES2
Schrenkiella parvula, MapMan bin assignment (PLAZA 5.0)

Identifier: 12.4.3.5
Parent bin: Chromatin organisation > nucleosome remodeling > INO80 chromatin remodeling complex

Genes assigned to this bin (3):
- Sp4g29290
- Sp3g05650
- Sp2g06300
